NOD-like receptor signaling pathway - Anomalospiza imberbis (cuckoo-finch)
KEGG pathway aib04621
Organism: Anomalospiza imberbis (cuckoo-finch) (Eukaryotes > Animals > Birds > Passeriformes)
Genes are placed on KEGG's reference pathway by orthology. The organism may not use every step.
Only part of this genome's gene assignments is listed here.
Class: Organismal Systems > Immune system

Specific families of pattern recognition receptors are responsible for detecting various pathogens and generating innate immune responses. The intracellular NOD-like receptor (NLR) family contains more than 20 members in mammals and plays a pivotal role in the recognition of intracellular ligands. NOD1 and NOD2, two prototypic NLRs, sense the cytosolic presence of the bacterial peptidoglycan fragments that escaped from endosomal compartments, driving the activation of NF-{kappa}B and MAPK, cytokine production and apoptosis. On the other hand, a different set of NLRs induces caspase-1 activation through the assembly of multiprotein complexes called inflammasomes. The activated of caspase-1 regulates maturation of the pro-inflammatory cytokines IL-1B, IL-18 and drives pyroptosis.

Interactions and regulation (reference wiring, genes placed by orthology)
SUGT1 activates NOD1.
NOD1 activates ATG16L1 and RIPK2.
ATG16L1 binds ATG5.
ATG16L1 activates GABARAPL1 group (GABARAPL1, GABARAPL2, MAP1LC3B, MAP1LC3A).
ATG5 activates GABARAPL1 group.
RIPK2 activates IKBKG.
IKBKG binds CHUK/IKBKB.
CHUK/IKBKB phosphorylates NFKBIA.
NFKBIA dissociates from NFKB1/RELA.
NFKB1/RELA activates 137463233 [IL1B], IL18, IL6, 137472782 [IL8], 137485533 [CCL5] and CAMP/137465092 [CAMP].
RIPK2 activates TAB1/TAB2/TAB3 and TRAF3.
TAB1/TAB2/TAB3 binds MAP3K7.
MAP3K7 activates CHUK/IKBKB, MAPK1, MAPK10/MAPK8/MAPK9 and MAPK13 group (MAPK13, MAPK14, MAPK12, MAPK11) by phosphorylation.
MAPK1 activates JUN by phosphorylation.
JUN activates 137463233 [IL1B], IL18, IL6, 137472782 [IL8], 137485533 [CCL5] and CAMP/137465092 [CAMP].
MAPK13 group activates JUN by phosphorylation.
MAPK10/MAPK8/MAPK9 activates JUN by phosphorylation.
XIAP activates RIPK2 by ubiquitination.
137469067 [BIRC2_3] activates RIPK2 by ubiquitination.
CARD9 activates RIPK2.
TRAF2/TRAF5/TRAF6 activates RIPK2.
TNFAIP3 activates RIPK2.
NLRX1 inhibits MAVS.
MAVS activates TRAF3.
PLCB4/PLCB1/PLCB2 activates D-myo-Inositol 1,4,5-trisphosphate.
D-myo-Inositol 1,4,5-trisphosphate activates ITPR1/ITPR2.
ITPR1/ITPR2 activates Calcium cation.
IFNAR2 activates JAK1.
JAK1 activates STAT1.
NAMPT activates CYBB.
CYBB binds CYBA.
L-Homocysteine activates CYBB.
DHX33 binds MAVS.
MAVS binds MFN1/MFN2.
MYD88 activates IRAK4.
IRAK4 binds TRAF6.
IRAK4 activates IKBKG.
NFKBIA activates NFKB1/RELA by dissociation.
TRAF6 binds IKBKG.
RHOA activates PKN2.
TBK1 activates NFKB1/RELA.

Genes
CTSB (137470140): cathepsin B [K01363; EC 3.4.22.1]
BCL2 (137478259): apoptosis regulator Bcl-2 [K02161]
FADD (137476147): FAS-associated death domain protein [K02373]
NFKB1 (137472414): nuclear factor NF-kappa-B p105 subunit [K02580]
TRAF2 (137486393): TNF receptor-associated factor 2 [K03173; EC 2.3.2.27]
TRAF3 (137475249): TNF receptor-associated factor 3 [K03174]
TRAF6 (137475901): TNF receptor-associated factor 6 [K03175; EC 2.3.2.27]
PANX1 (137469097): pannexin 1 [K03443]
NAMPT (137473747): nicotinamide phosphoribosyltransferase [K03462; EC 2.4.2.12]
137465242: thioredoxin [K03671]
TXN2 (137474510): thioredoxin [K03671]
MAPK1 (137484742): mitogen-activated protein kinase 1/3 [K04371; EC 2.7.11.24]
TAB1 (137474579): TAK1-binding protein 1 [K04403]
TAB2 (137470994): TAK1-binding protein 2 [K04404]
MAP3K7 (137470566): mitogen-activated protein kinase kinase kinase 7 [K04427; EC 2.7.11.25]
MAPK10 (137472527): mitogen-activated protein kinase 8/9/10 (c-Jun N-terminal kinase) [K04440; EC 2.7.11.24]
MAPK8 (137478050): mitogen-activated protein kinase 8/9/10 (c-Jun N-terminal kinase) [K04440; EC 2.7.11.24]
MAPK9 (137483061): mitogen-activated protein kinase 8/9/10 (c-Jun N-terminal kinase) [K04440; EC 2.7.11.24]
MAPK13 (137462651): p38 MAP kinase [K04441; EC 2.7.11.24]
MAPK14 (137462653): p38 MAP kinase [K04441; EC 2.7.11.24]
MAPK12 (137473812): p38 MAP kinase [K04441; EC 2.7.11.24]
MAPK11 (137473814): p38 MAP kinase [K04441; EC 2.7.11.24]
JUN (137478810): transcription factor AP-1 [K04448]
CHUK (137477781): inhibitor of nuclear factor kappa-B kinase subunit alpha [K04467; EC 2.7.11.10]
RHOA (137480620): Ras homolog gene family, member A [K04513]
137463233: interleukin 1 beta [K04519]
BCL2L1 (137484143): Bcl-2-like 1 (apoptosis regulator Bcl-X) [K04570]
XIAP (137482510): E3 ubiquitin-protein ligase XIAP [K04725; EC 2.3.2.27]
MYD88 (137464191): myeloid differentiation primary response protein MyD88 [K04729]
IRAK4 (137473917): interleukin-1 receptor-associated kinase 4 [K04733; EC 2.7.11.1]
NFKBIA (137475537): NF-kappa-B inhibitor alpha [K04734]
RELA (137467128): transcription factor p65 [K04735]
ITPR1 (137480892): inositol 1,4,5-triphosphate receptor type 1 [K04958]
ITPR2 (137474290): inositol 1,4,5-triphosphate receptor type 2 [K04959]
TRPM7 (137481890): transient receptor potential cation channel subfamily M member 7 [K04982; EC 2.7.11.1]
IFNAR2 (137468103): interferon receptor 2 [K05131]
IL6 (137484853): interleukin 6 [K05405]
TBK1 (137473962): TANK-binding kinase 1 [K05410; EC 2.7.11.10]
IL18 (137462182): interleukin 18 [K05482]
TICAM1 (137463124): toll-like receptor adapter molecule 1 [K05842]
PLCB4 (137471611): phosphatidylinositol phospholipase C, beta [K05858; EC 3.1.4.11]
PLCB1 (137471627): phosphatidylinositol phospholipase C, beta [K05858; EC 3.1.4.11]
PLCB2 (137476320): phosphatidylinositol phospholipase C, beta [K05858; EC 3.1.4.11]
VDAC1 (137483002): voltage-dependent anion channel protein 1 [K05862]
MFN2 (137461704): mitofusin 2 [K06030; EC 3.6.5.-]
PRKCD (137480546): novel protein kinase C delta type [K06068; EC 2.7.11.13]
YWHAE (137485723): 14-3-3 protein epsilon [K06630]
IKBKB (137463396): inhibitor of nuclear factor kappa-B kinase subunit beta [K07209; EC 2.7.11.10]
IKBKG (137466514): inhibitor of nuclear factor kappa-B kinase subunit gamma [K07210]
CYBA (137481478): cytochrome b-245, alpha polypeptide [K08009]
ATG5 (137470619): autophagy-related protein 5 [K08339]
GABARAPL1 (137474247): GABA(A) receptor-associated protein [K08341]
GABARAPL2 (137481539): GABA(A) receptor-associated protein [K08341]
NOD1 (137482905): nucleotide-binding oligomerization domain-containing protein 1 [K08727]
RIPK2 (137471240): receptor-interacting serine/threonine-protein kinase 2 [K08846; EC 2.7.11.1]
TRAF5 (137471424): TNF receptor-associated factor 5 [K09849]
137472782: interleukin-8 isoform X1 [K10030]
MAP1LC3B (137481445): microtubule-associated protein 1 light chain [K10435]
MAP1LC3A (137483954): microtubule-associated protein 1 light chain [K10435]
JAK1 (137478887): Janus kinase 1 [K11217; EC 2.7.10.2]
STAT1 (137477379): signal transducer and activator of transcription 1 [K11220]
TNFAIP3 (137470949): tumor necrosis factor, alpha-induced protein 3 [K11859; EC 3.4.19.12]
BRCC3 (137482752): BRCA1/BRCA2-containing complex subunit 3 [K11864; EC 3.4.19.-]
137485533: C-C motif chemokine 5 [K12499]
MAVS (137473219): mitochondrial antiviral-signaling protein [K12648]
TANK (137477067): TRAF family member-associated NF-kappa-B activator [K12650]
NLRX1 (137462190): NLR family member X1 [K12653]
TAB3 (137468268): TAK1-binding protein 3 [K12793]
CARD9 (137486090): caspase recruitment domain-containing protein 9 [K12794]
SUGT1 (137469501): suppressor of G2 allele of SKP1 [K12795]
PSTPIP1 (137482177): proline-serine-threonine phosphatase interacting protein 1 [K12804]
CAMP (137465085): cathelicidin antimicrobial peptide [K13916]
137465092: cathelicidin antimicrobial peptide [K13916]
VDAC2 (137478510): voltage-dependent anion channel protein 2 [K15040]
VDAC3 (137463398): voltage-dependent anion channel protein 3 [K15041]
137469067: baculoviral IAP repeat-containing protein 2/3 [K16060]
DNM1L (137474371): dynamin 1-like protein [K17065; EC 3.6.5.5]
DHX33 (137485655): ATP-dependent RNA helicase DHX33 [K17820; EC 5.6.2.6]
ATG16L1 (137480105): autophagy-related protein 16-1 [K17890]
MCU (137477772): calcium uniporter protein, mitochondrial [K20858]
NEK7 (137479251): serine/threonine-protein kinase Nek7 [K20876; EC 2.7.11.34]
TP53BP1 (137481597): tumor suppressor p53-binding protein 1 [K20915]
MFN1 (137479781): mitofusin 1 [K21356; EC 3.6.5.-]
CYBB (137468256): NADPH oxidase 2 [K21421; EC 1.-.-.-]
PKN2 (137479427): serine/threonine-protein kinase N2 [K23691; EC 2.7.11.13]
